# Protein translocation > nucleus > nucleocytoplasmic transport > nuclear pore complex (NPC) > outer ring > scaffold nucleoporin (NUP43)

Organism: Malus domestica
Source: MapMan bin assignment (PLAZA 5.0)

Genes assigned to this bin (1):
- MD10G1281400

Identifier: 23.5.1.1.1.6
Parent bin: Protein translocation > nucleus > nucleocytoplasmic transport > nuclear pore complex (NPC) > outer ring
